Fatty acids biosynthesis in Paramuribaculum intestinale DSM 100764

Genome GCF_030759015.1 (Bacteroidota); 7 of 15 orthologous groups present.

- FabD, Malonyl CoA-acyl carrier protein transacylase (COG0331; EC 2.3.1.39): NF347_RS06470 (WP_107036282.1, 292 aa)
- FabH, 3-oxoacyl-[acyl-carrier-protein] synthase III (COG0332; EC 2.3.1.41;EC 2.3.1.180): NF347_RS09665 (WP_107036894.1, 327 aa)
- FabG, 3-oxoacyl-[acyl-carrier-protein] reductase (COG1028; EC 1.1.1.100): NF347_RS06090 (WP_107034858.1, 248 aa)
- FabA, 3-hydroxymyristoyl/3-hydroxydecanoyl-[acyl carrier protein] dehydratase (COG0764; EC 4.2.1.59): NF347_RS01150 (WP_107035157.1, 460 aa)
- FabB, 3-oxoacyl-[acyl-carrier-protein] synthase (COG0304; EC 2.3.1.41): NF347_RS11125 (WP_107034985.1, 421 aa)
- CaiA, Acyl-CoA dehydrogenase (COG1960; EC 1.3.99.-): NF347_RS01975 (WP_107036148.1, 567 aa)
- AcpP, Acyl carrier protein (COG0236): NF347_RS11120 (WP_107034986.1, 80 aa)
Not found in this genome: AccA (COG0825), AccB (COG0511), AccC (COG0439), AccD (COG0777), FabI (COG0623), PaaJ (COG0183), FadB (COG1250), CaiD (COG1024)
